L-methionine biosynthesis via de novo pathway in Micromonospora endophytica

Class: Amino-acid biosynthesis. Proteins placed by automatic annotation (unreviewed entries).

Sub-pathway: L-homoserine from L-aspartate
Step 1 of 3: aspartate kinase (EC 2.7.2.4). Genes: C1I93_15445 (A0A2W2DDU2)
  L-aspartate + ATP = 4-phospho-L-aspartate + ADP [RHEA:23776]
Step 2 of 3: aspartate-semialdehyde dehydrogenase (EC 1.2.1.11). Genes: asd (C1I93_25995, A0A2W2C6S0), asd (C1I93_15440, A0A2W2C707)
  L-aspartate 4-semialdehyde + phosphate + NADP(+) = 4-phospho-L-aspartate + NADPH + H(+) [RHEA:24284]
Step 3 of 3: homoserine dehydrogenase (EC 1.1.1.3). Genes: C1I93_14680 (A0A2W2CRN1)
  L-homoserine + NAD(+) = L-aspartate 4-semialdehyde + NADH + H(+) [RHEA:15757]
  L-homoserine + NADP(+) = L-aspartate 4-semialdehyde + NADPH + H(+) [RHEA:15761]

Sub-pathway: L-methionine from L-homocysteine (MetE route)
Step 1 of 1: 5-methyltetrahydropteroyltriglutamate--homocysteine S-methyltransferase (EC 2.1.1.14). Genes: metE (C1I93_11040, A0A2W2DCV2)
  5-methyltetrahydropteroyltri-L-glutamate + L-homocysteine = tetrahydropteroyltri-L-glutamate + L-methionine [RHEA:21196]

Sub-pathway: L-methionine from L-homocysteine (MetH route)
Step 1 of 1: methionine synthase (EC 2.1.1.13). Genes: metH (C1I93_20345, A0A2W2BXD1)
  (6S)-5-methyl-5,6,7,8-tetrahydrofolate + L-homocysteine = (6S)-5,6,7,8-tetrahydrofolate + L-methionine [RHEA:11172]
